Lactose degradation in Companilactobacillus allii

Class: Carbohydrate metabolism. Proteins placed by automatic annotation (unreviewed entries).

Sub-pathway: D-galactose 6-phosphate and beta-D-glucose from lactose 6-phosphate
Step 1 of 1: 6-phospho-beta-galactosidase (EC 3.2.1.85). Genes: BTM29_01685 (A0A1P8Q0E1), lacG (BTM29_10590, A0A1P8Q539)
  a 6-phospho-beta-D-galactoside + H2O = D-galactose 6-phosphate + an alcohol [RHEA:24568]
